EMBL GEMs Flavobacterium aquatile LMG 4008: Valine, leucine, and isoleucine metabolism
Organism: Flavobacterium aquatile LMG 4008
10 reactions and 6 genes.
The model file names no subsystems; reactions are grouped by the subsystem or pathway that their identifiers have in BiGG, VMH, KEGG or MetaCyc, so a group may be only a fragment of its pathway.

1. 3-hydroxyisobutyryl-CoA hydrolase (3HBCOAHL), EC 3.1.2.4
   H2O + (S)-3-Hydroxyisobutyryl-CoA → CoA + H+ + 3-Hydroxy-2-methylpropanoate  (cytosol)

2. Acyl CoA dehydrogenase  isobutyryl CoA (ACOADH2), EC 1.3.99.2
   O2 + 2 Isobutyryl-CoA → 2 H2O + 2 2-Methylprop-2-enoyl-CoA  (cytosol)
   Genes: WP_035126481.1

3. Isoleucine transaminase (ILETA), EC 2.6.1.42
   2-Oxoglutarate + L-Isoleucine ⇌ (S)-3-Methyl-2-oxopentanoate + L-Glutamate  (cytosol)
   Genes: WP_035123741.1 or WP_035123962.1 or WP_035127009.1

4. Leucine transaminase (LEUTA), EC 2.6.1.67
   2-Oxoglutarate + L-Leucine ⇌ 4-Methyl-2-oxopentanoate + L-Glutamate  (cytosol)
   Genes: WP_035123741.1 or WP_035123962.1 or WP_035127009.1

5. L leucine dehydrogenase (LLEUDr), EC 1.4.1.9
   H2O + L-Leucine + NAD+ ⇌ 4-Methyl-2-oxopentanoate + H+ + NADH + Ammonium  (cytosol)
   Genes: WP_035128113.1

6. Valine transaminase (VALTA), EC 2.6.1.6
   2-Oxoglutarate + L-Valine ⇌ 3-Methyl-2-oxobutanoate + L-Glutamate  (cytosol)
   Genes: WP_035123741.1 or WP_035123962.1 or WP_035127009.1

7. Valine dehydrogenase (VALDHr), EC 1.4.1.23, 1.4.1.9
   H2O + NAD+ + L-Valine ⇌ 3-Methyl-2-oxobutanoate + H+ + NADH + Ammonium  (cytosol)
   Genes: WP_035128113.1

8. L-threonine deaminase (THRD_L), EC 4.3.1.19
   L-Threonine → 2-Oxobutanoate + Ammonium  (cytosol)
   Genes: WP_035128640.1

9. 2-aceto-2-hydroxybutanoate synthase (ACHBS), EC 2.2.1.6
   2-Oxobutanoate + H+ + Pyruvate → (S)-2-Aceto-2-hydroxybutanoate + CO2  (cytosol)

10. Ketol-acid reductoisomerase (2-Acetolactate) (KARA2), EC 1.1.1.86
   (S)-2-Aceto-2-hydroxybutanoate + H+ + NADPH ⇌ (R)-2,3-Dihydroxy-3-methylpentanoate + NADP+  (cytosol)